# O-Antigen nucleotide sugar biosynthesis - Lactobacillus gasseri ATCC 33323
KEGG pathway lga00541
Organism: Lactobacillus gasseri ATCC 33323 (Prokaryotes > Bacteria > Bacilli > Lactobacillus)
The steps and any description are KEGG's general ones. This genome's genes are matched to them by orthology.
Class: Metabolism > Glycan biosynthesis and metabolism

dTDP-L-Rha biosynthesis, Glc-1P => dTDP-L-Rha (module M00793, complete in this genome):
Step 1: D-Glucose 1-phosphate => dTDP-glucose. dTTP + D-Glucose 1-phosphate <=> Diphosphate + dTDP-glucose (R02328, EC 2.7.7.24). Catalysed by glucose-1-phosphate thymidylyltransferase: LGAS_1135.
Step 2: dTDP-glucose => dTDP-4-oxo-6-deoxy-D-glucose. dTDP-glucose <=> dTDP-4-oxo-6-deoxy-D-glucose + H2O (R06513, EC 4.2.1.46). Catalysed by dTDP-glucose 4,6-dehydratase: LGAS_1136.
Step 3: dTDP-4-oxo-6-deoxy-D-glucose <=> dTDP-4-dehydro-beta-L-rhamnose (R06514, EC 5.1.3.13). Catalysed by dTDP-4-dehydrorhamnose 3,5-epimerase: LGAS_1134.
Step 4: dTDP-4-dehydro-beta-L-rhamnose => dTDP-L-rhamnose. dTDP-L-rhamnose + NADP+ <=> dTDP-4-dehydro-beta-L-rhamnose + NADPH + H+ (R02777, EC 1.1.1.133). Catalysed by dTDP-4-dehydrorhamnose reductase: LGAS_1133.

Further reactions:
  UDP-N-acetyl-alpha-D-glucosamine <=> UDP-N-acetyl-D-mannosamine (R00420, EC 5.1.3.14). Catalysed by UDP-N-acetylglucosamine 2-epimerase (non-hydrolysing): LGAS_0697.
  D-Glucose 1-phosphate <=> UDP-glucose. UTP + D-Glucose 1-phosphate <=> Diphosphate + UDP-glucose (R00289, EC 2.7.7.9). Catalysed by UTP--glucose-1-phosphate uridylyltransferase: LGAS_0702.
  N-Acetyl-alpha-D-glucosamine 1-phosphate => UDP-N-acetyl-alpha-D-glucosamine. UTP + N-Acetyl-alpha-D-glucosamine 1-phosphate <=> Diphosphate + UDP-N-acetyl-alpha-D-glucosamine (R00416, EC 2.7.7.23). Catalysed by bifunctional UDP-N-acetylglucosamine pyrophosphorylase / glucosamine-1-phosphate N-acetyltransferase: LGAS_0211.

Modules complete in this genome:
  dTDP-L-Rha biosynthesis, Glc-1P => dTDP-L-Rha (M00793)
